EMBL GEMs Lactobacillus rennini DSM 20253: Folate Metabolism
Organism: Lactobacillus rennini DSM 20253
8 reactions and 6 genes.
The model file names no subsystems; reactions are grouped by the subsystem or pathway that their identifiers have in BiGG, VMH, KEGG or MetaCyc, so a group may be only a fragment of its pathway.

1. Dihydrofolate reductase
   7,8-Dihydrofolate + NADP+ <-> NADPH + Folate  (cytosol)
   Genes: WP_057873510.1

2. Formate-tetrahydrofolate ligase, EC 6.3.4.3
   ATP + Formate + 5,6,7,8-Tetrahydrofolate -> 10-Formyltetrahydrofolate + ADP + Phosphate  (cytosol)
   Genes: WP_057873176.1 or WP_057873675.1

3. Methenyltetrahydrofolate cyclohydrolase, EC 3.5.4.9
   H2O + 5,10-Methenyltetrahydrofolate <-> 10-Formyltetrahydrofolate + H+  (cytosol)
   Genes: WP_057873176.1 or WP_057873331.1 or WP_057873675.1

4. Glycolaldehyde dehydrogenase, EC 1.2.1.21
   Glycolaldehyde + H2O + NAD+ -> Glycolate + 2 H+ + NADH  (cytosol)

5. Methylenetetrahydrofolate dehydrogenase (NADP), EC 1.5.1.5
   5,10-Methylenetetrahydrofolate + NADP+ <-> 5,10-Methenyltetrahydrofolate + NADPH  (cytosol)
   Genes: WP_057873176.1

6. Tetrahydrofolate aminomethyltransferase, EC 2.1.2.10
   H2O + 5,10-Methenyltetrahydrofolate -> 5-Formyltetrahydrofolate + H+  (cytosol)
   Genes: WP_057873762.1

7. Aminomethyltransferase, EC 2.1.2.10
   5-Formyltetrahydrofolate + H+ -> H2O + 5,10-Methenyltetrahydrofolate  (cytosol)
   Genes: WP_057873955.1

8. Methylenetetrahydrofolate dehydrogenase  NAD, EC 1.5.1.15
   5,10-Methylenetetrahydrofolate + NAD+ -> 5,10-Methenyltetrahydrofolate + NADH  (cytosol)
   Genes: WP_057873176.1